Thiamine diphosphate biosynthesis in Micromonospora robiginosa

Class: Cofactor biosynthesis. Proteins placed by automatic annotation (unreviewed entries).

Sub-pathway: 4-amino-2-methyl-5-diphosphomethylpyrimidine from 5-amino-1-(5-phospho-D-ribosyl)imidazole
Step 2 of 3: hydroxymethylpyrimidine kinase (EC 2.7.1.49); phosphooxymethylpyrimidine kinase (EC 2.7.4.7). Genes: thiD (H1D33_02820, A0A7L6B7C6)
  4-amino-5-hydroxymethyl-2-methylpyrimidine + ATP = 4-amino-2-methyl-5-(phosphooxymethyl)pyrimidine + ADP + H(+) [RHEA:23096]
  4-amino-2-methyl-5-(phosphooxymethyl)pyrimidine + ATP = 4-amino-2-methyl-5-(diphosphooxymethyl)pyrimidine + ADP [RHEA:19893]

Sub-pathway: thiamine phosphate from 4-amino-2-methyl-5-diphosphomethylpyrimidine and 4-methyl-5-(2-phosphoethyl)-thiazole
Step 1 of 1: thiamine phosphate synthase (EC 2.5.1.3). Genes: thiE (H1D33_02845, A0A7L6B7C0)
  2-[(2R,5Z)-2-carboxy-4-methylthiazol-5(2H)-ylidene]ethyl phosphate + 4-amino-2-methyl-5-(diphosphooxymethyl)pyrimidine + 2 H(+) = thiamine phosphate + CO2 + diphosphate [RHEA:47844]
  4-methyl-5-(2-phosphooxyethyl)-thiazole + 4-amino-2-methyl-5-(diphosphooxymethyl)pyrimidine + H(+) = thiamine phosphate + diphosphate [RHEA:22328]
  2-(2-carboxy-4-methylthiazol-5-yl)ethyl phosphate + 4-amino-2-methyl-5-(diphosphooxymethyl)pyrimidine + 2 H(+) = thiamine phosphate + CO2 + diphosphate [RHEA:47848]

Sub-pathway: thiamine diphosphate from thiamine phosphate
Step 1 of 1: thiamine-phosphate kinase (EC 2.7.4.16). Genes: thiL (H1D33_13515, A0A7L6BCS6)
  thiamine phosphate + ATP = thiamine diphosphate + ADP [RHEA:15913]

Not placed at a step:
Member: glycine oxidase (EC 1.4.3.19). Genes: thiO (H1D33_02840, A0A7L6B7N3)
  glycine + O2 + H2O = glyoxylate + H2O2 + NH4(+) [RHEA:11532]
Member: phosphomethylpyrimidine synthase (EC 4.1.99.17). Genes: thiC (H1D33_02815, A0A7L6B796)
  5-amino-1-(5-phospho-beta-D-ribosyl)imidazole + S-adenosyl-L-methionine = 4-amino-2-methyl-5-(phosphooxymethyl)pyrimidine + CO + 5'-deoxyadenosine + formate + L-methionine + 3 H(+) [RHEA:24840]
Member: thiazole synthase (EC 2.8.1.10). Genes: thiG (H1D33_02830, A0A7L6B7L2)
  [ThiS sulfur-carrier protein]-C-terminal-Gly-aminoethanethioate + 2-iminoacetate + 1-deoxy-D-xylulose 5-phosphate = [ThiS sulfur-carrier protein]-C-terminal Gly-Gly + 2-[(2R,5Z)-2-carboxy-4-methylthiazol-5(2H)-ylidene]ethyl phosphate + 2 H2O + H(+) [RHEA:26297]
